9838 (GEMsforTrophicLevels): Cholesterol metabolism
Organism: Camelus dromedarius
62 reactions and 30 genes.

- acetoacetyl-CoA + acetyl-CoA + H2O → CoA + H+ + HMG-CoA in the cytosol. HMR_1437 (EC 2.3.3.10), encoded by HMGCS1. PMID 7913309, 11087424, 11108725, 1358203, 7893153.
- (R)-5-diphosphomevalonate + ATP → ADP + CO2 + isopentenyl-pPP + Pi in the cytosol. HMR_1451 (EC 4.1.1.33), encoded by MVD. PMID 8626466, 11108725, 12121718, 12520181, 12736493, 12913254, 14972328, 15467276, 17180682, 9375384.
- dimethylallyl-PP + isopentenyl-pPP → geranyl-PP + PPi in the cytosol. HMR_1457 (EC 2.5.1.1, 2.5.1.10, 2.5.1.29), encoded by GGPS1 or FDPS. PMID 10026212, 9741684, 16684881, 11108725, 12121718, 17180682, 7295734, 8119922, 8188698.
- geranyl-PP + isopentenyl-pPP → farnesyl-PP + PPi in the cytosol. HMR_1460 (EC 2.5.1.1, 2.5.1.10, 2.5.1.29), encoded by GGPS1 or FDPS. PMID 10026212, 9741684, 16684881, 11108725, 12121718, 17180682, 7295734, 8119922, 8188698.
- farnesyl-PP + isopentenyl-pPP → PPi + 2-Trans,6-Trans,10-Trans-Geranylgeranyl Diphosphate in the cytosol. Farnesyltranstransferase (EC 2.5.1.29), encoded by GGPS1. PMID 17477828, 17477829.
- H+ + NADH + O2 + provitamin D3 → 27alpha-hydroxy-7-dehydrocholesterol + H2O + NAD+ in the cytosol. HMR_1531 (EC 1.14.13.15), encoded by LOC105096090. PMID 11254748, 12581873.
- H+ + NADPH + zymosterol → cholestenol + NADP+ in the cytosol. HMR_1570 (EC 1.3.1.72), encoded by DHCR24. PMID 12162789, 9291139, 9638657.
- HMG-CoA → acetoacetate + acetyl-CoA in the mitochondria. HMR_1577 (EC 4.1.3.4), encoded by HMGCL or HMGCLL1. PMID 8440722, 164460.
- acetoacetate + ATP + CoA → acetoacetyl-CoA + AMP + PPi in the mitochondria. HMR_1576 (EC 6.2.1.16), encoded by AACS. PMID 4073493.
- acetoacetyl-CoA + CoA ⇌ 2 acetyl-CoA in the peroxisome. HMR_3105 (EC 2.3.1.9), encoded by ACAT2. PMID 10064897, 10806397, 1121274, 11330060, 15733928, 1679347, 16927236, 17236799, 1735445, 1979337, 3194209, 6131897, 6378901, 7911016, 8241273.
- 2 H+ + HMG-CoA + 2 NADPH → (R)-mevalonate + CoA + 2 NADP+ in the peroxisome. HMR_4630 (EC 1.1.1.34), encoded by HMGCR. PMID 10698924, 11108725, 12454262, 3745272, 3883347.
- (R)-mevalonate + ATP → ADP + H+ + (R)-5-phosphomevalonate in the peroxisome. Mevalonate Kinase (ATP) (EC 2.7.1.36), encoded by MVK. PMID 11111079.
- ATP + (R)-5-phosphomevalonate → ADP + (R)-5-diphosphomevalonate in the peroxisome. Phosphomevalonate Kinase (EC 2.7.4.2), encoded by PMVK. PMID 11111079.
- ATP + (R)-5-diphosphomevalonate → ADP + CO2 + isopentenyl-pPP + Pi in the peroxisome. Diphosphomevalonate Decarboxylase (EC 4.1.1.33), encoded by MVD. PMID 8188698.
- isopentenyl-pPP + dimethylallyl-PP → PPi + geranyl-PP in the peroxisome. Dimethylallyltranstransferase (EC 2.5.1.1), encoded by FDPS. PMID 8188698.
- isopentenyl-pPP + geranyl-PP → PPi + farnesyl-PP in the peroxisome. Geranyltranstransferase (EC 2.5.1.10), encoded by FDPS. PMID 8188698.
- isopentenyl-pPP ⇌ dimethylallyl-PP in the peroxisome. Isopentenyl-Diphosphate D-Isomerase (EC 5.3.3.2), encoded by IDI1. PMID 11111079.
- 2 H+ + 2 NADPH + HMG-CoA → CoA + 2 NADP+ + (R)-mevalonate in the endoplasmic reticulum. Hydroxymethylglutaryl Coenzyme A Reductase (Ir) (EC 1.1.1.88), encoded by HMGCR. PMID 2991281.
- HMG-CoA → acetyl-CoA + acetoacetate in the peroxisome. Hydroxymethylglutaryl Coenzyme A Lyase (EC 4.1.3.4), encoded by HMGCL. PMID 11111079.
- 2 H+ + lanosterol + 3 NADPH + 3 O2 → 4,4-dimethyl-5alpha-cholesta-8,14,24-trien-3beta-ol + formate + 4 H2O + 3 NADP+ in the cytosol. Cytochrome P450 Lanosterol 14-Alpha-Demethylase (NADP) (EC 1.14.14.1), encoded by ENSCDRG00005021586. PMID 10405341.
- cholesterol + H+ + NADPH + O2 ⇌ H2O + NADP+ + 20-hydroxycholesterol in the mitochondria. Cholesterol Monooxygenase (EC 1.14.15.6), no gene assigned. PMID 1525048.
- H+ + NADPH + 2 farnesyl-PP → NADP+ + 2 PPi + squalene in the endoplasmic reticulum. Squalene Synthase (EC 2.5.1.21), encoded by FDFT1. PMID 1318747.
- H+ + NADPH + O2 + squalene → H2O + NADP+ + squalene 2,3-oxide in the endoplasmic reticulum. Squalene Epoxidase, Endoplasmic Reticular (NADP) (EC 1.14.99.7), encoded by SQLE. PMID 1964954.
- squalene 2,3-oxide → lanosterol in the endoplasmic reticulum. Lanosterol Synthase (EC 5.4.99.7), encoded by LSS. PMID 17925399, 17925400, 18830876, 18830877.
- 2 H+ + 3 NADPH + 3 O2 + lanosterol → formate + 4 H2O + 3 NADP+ + 4,4-dimethyl-5alpha-cholesta-8,14,24-trien-3beta-ol in the endoplasmic reticulum. Lanosterol, NADPH:Oxygen Oxidoreductase (14-Methyl Cleaving) (EC 1.14.13.70), encoded by ENSCDRG00005022091. PMID 11969204, 7946524.
- H+ + NADPH + 4,4-dimethyl-5alpha-cholesta-8,14,24-trien-3beta-ol → NADP+ + 14-demethyllanosterol in the endoplasmic reticulum. C-14 Sterol Reductase (EC 1.3.1.70), encoded by TM7SF2. PMID 16784888.
- 3 H+ + 3 NADPH + 3 O2 + 14-demethyllanosterol → 4 H2O + 3 NADP+ + 4alpha-carboxy-4beta-methyl-5alpha-cholesta-8,24-dien-3beta-ol in the endoplasmic reticulum. C-4 Sterol Methyl Oxidase (4, 4-Dimethylzymosterol) (EC 4.2.1.17), encoded by MSMO1.
- NADP+ + 4alpha-carboxy-4beta-methyl-5alpha-cholesta-8,24-dien-3beta-ol → CO2 + H+ + NADPH + 3-keto-4-methylzymosterol in the endoplasmic reticulum. C-3 Sterol Dehydrogenase (4-Methylzymosterol), encoded by NSDHL. PMID 10710235, 14506130.
- NADP+ + O2 + 3-keto-4-methylzymosterol → CO2 + H+ + NADPH + Zymosterol Intermediate 2 in the endoplasmic reticulum. C-4 Methyl Sterol Oxidase, encoded by NSDHL.
- H+ + NADPH + Zymosterol Intermediate 2 → NADP+ + zymosterol in the endoplasmic reticulum. C-3 Sterol Keto Reductase (Zymosterol) (EC 4.2.1.17), encoded by HSD17B4. PMID 12829805.
- zymosterol → 5alpha-cholesta-7,24-dien-3beta-ol in the endoplasmic reticulum. 3-Beta-Hydroxysteroid-Delta (8), Delta (7)-Isomerase (EC 5.3.3.5), encoded by EBP. PMID 10391219.
- H+ + NADPH + O2 + 5alpha-cholesta-7,24-dien-3beta-ol → 2 H2O + NADP+ + 7-dehydrodesmosterol in the endoplasmic reticulum. Lathosterol Oxidase (EC 1.3.3.2), encoded by SC5D. PMID 10344195.
- H+ + NADPH + 7-dehydrodesmosterol → NADP+ + desmosterol in the endoplasmic reticulum. 7-Dehydrocholesterol Reductase (EC 1.3.1.21), encoded by DHCR7. PMID 9465114.
- FADH2 + desmosterol → cholesterol + FAD in the endoplasmic reticulum. 24-Dehydrocholesterol Reductase [Precursor] (EC 2.3.1.42), encoded by DHCR24. PMID 17984220, 19520779, 19520780.
- H+ + NADPH + desmosterol → cholesterol + NADP+ in the endoplasmic reticulum. Desmosterol Reductase, encoded by DHCR24. PMID 17015489, 18216769, 6833883, 11229876.
- NADP+ + lathosterol ⇌ H+ + NADPH + 5alpha-cholesta-7,24-dien-3beta-ol in the endoplasmic reticulum. Lanosterol D24-Reductase (EC 1.3.1.72), encoded by DHCR24. PMID 7946524.
- H+ + NADPH + zymosterol ⇌ NADP+ + cholestenol in the endoplasmic reticulum. Delta24-Sterol Reductase (EC 1.3.1.72), encoded by DHCR24. PMID 12162789, 9291139, 9638657.
- cholestenol → lathosterol in the endoplasmic reticulum. 3-Beta-Hydroxysteroid-Delta (8), Delta (7)-Isomerase (EC 5.3.3.5), encoded by EBP. PMID 10391219.
- H+ + NADPH + O2 + lathosterol → 2 H2O + NADP+ + provitamin D3 in the endoplasmic reticulum. Lathosterol Oxidase (EC 1.3.3.2), encoded by SC5D or LOC105093285. PMID 10344195.
- H+ + NADPH + provitamin D3 → cholesterol + NADP+ in the endoplasmic reticulum. 7-Dehydrocholesterol Reductase (EC 1.3.1.21), encoded by DHCR7. PMID 15670717.
- lathosterol ⇌ cholestenol in the endoplasmic reticulum. 5Alpha-Cholest-7-En-3Beta-Ol Delta7-Delta8-Isomerase (EC 5.3.3.5), encoded by EBP. PMID 12133002, 4475632, 5810070.
- NAD+ + O2 + 3-keto-4-methylzymosterol → CO2 + H+ + NADH + Zymosterol Intermediate 2 in the endoplasmic reticulum. C-4 Methyl Sterol Oxidase, encoded by MSMO1 or NSDHL.
- 3 H+ + NADP+ + 3-keto-4-methylzymosterol ⇌ NADPH + 4alpha-methylzymosterol in the endoplasmic reticulum. Hydroxysteroid (17-Beta) Dehydrogenase 7 (EC 1.1.1.270), encoded by HSD17B7. PMID 10544267, 12732193, 12829805.
- 2 H2O + 4alpha-methylzymosterol → CO2 + 6 H+ + zymosterol in the endoplasmic reticulum. Biosynthesis of Steroids Enzyme Catalyzed, no gene assigned. PMID 11108725.
- NAD+ + 4alpha-carboxy-4beta-methyl-5alpha-cholesta-8,24-dien-3beta-ol → CO2 + H+ + NADH + 3-keto-4-methylzymosterol in the endoplasmic reticulum. C-3 Sterol Dehydrogenase (4-Methylzymosterol) (EC 5.3.3.1), encoded by NSDHL. PMID 12829805.
- NADP+ + 14-demethyllanosterol ⇌ H+ + NADPH + 4,4-dimethyl-5alpha-cholesta-8,14,24-trien-3beta-ol in the endoplasmic reticulum. 4, 4-Dimethyl-5A-Cholesta-8, 24-Dien-3B-Ol:NADP+ D14-Oxidoreductase (EC 1.3.1.70), encoded by TM7SF2. PMID 11969204, 7946524.
- H+ + NADPH + 2 O2 + 14-demethyllanosterol → 2 H2O + NADP+ + 4alpha-carboxy-4beta-methyl-5alpha-cholesta-8,24-dien-3beta-ol in the endoplasmic reticulum. Methylsterol Monooxygenase (EC 1.14.13.72), no gene assigned. PMID 14653780, 6299366, 7430141.
- H+ + NADPH + presqualene-PP ⇌ NADP+ + PPi + squalene in the endoplasmic reticulum. Presqualene Diphosphate:Farnesyl-Diphosphate Farnesyltransferase (EC 2.5.1.21), encoded by FDFT1. PMID 10449533, 1527001, 7864626, 8509416.
- 2 farnesyl-PP ⇌ PPi + presqualene-PP in the endoplasmic reticulum. Farnesyl-Diphosphate:Farnesyl-Diphosphate Farnesyltransferase (EC 2.5.1.21), encoded by FDFT1. PMID 11108725, 1527001, 17180682, 7864626, 8509416.
- H+ + NADPH + 7-dehydrodesmosterol ⇌ NADP+ + desmosterol in the nucleus. 7-Dehydrocholesterol Reductase (EC 1.3.1.21), encoded by DHCR7. PMID 11111101.
- H+ + NADPH + desmosterol ⇌ NADP+ + cholesterol in the nucleus. RE3129N (EC 1.1.1.35), no gene assigned. PMID 11111101.
- H+ + NADPH + 4,4-Dimethylcholesta-8(9),14-Dien-3Beta-Ol ⇌ NADP+ + 4,4-dimethyl-5alpha-cholesta-8-en-3-beta-ol in the endoplasmic reticulum. Delta14-Sterol Reductase (EC 1.3.1.70), encoded by TM7SF2. PMID 11111101.
- 3 24,25-dihydrolanosterol + CO2 ⇌ 2 H2O + 3 4,4-Dimethylcholesta-8(9),14-Dien-3Beta-Ol + 4 One Carbon Unit in the cytosol. RE3180C, no gene assigned. PMID 11111101.
- H+ + NADPH + 4,4-Dimethylcholesta-8(9),14-Dien-3Beta-Ol ⇌ 4,4-dimethyl-5alpha-cholesta-8-en-3-beta-ol + NADP+ in the cytosol. Delta14-Sterol Reductase (EC 1.3.1.70), encoded by TM7SF2. PMID 11111101.
- CO2 + 3 lanosterol → 3 4,4-dimethyl-5alpha-cholesta-8,14,24-trien-3beta-ol + 2 H2O + 4 One Carbon Unit in the cytosol. RE3181C, no gene assigned. PMID 11111101.
- H2O + 1-Gamma-Linolenoyl-Cholesterol, Cholesterol-Ester (18:3, Delta 6, 9, 12) → cholesterol + gamma-linolenate + H+ in the lysosome. Hydrolysis of 1-Gamma-Linolenoyl-Cholesterol, Cholesterol-Ester (18:3, Delta 6, 9, 12) (EC 3.1.1.13), encoded by CEL or LIPA. PMID 377822.
- H2O + 1-Linoleoyl-Cholesterol, Cholesterol-Ester (18:2, Delta 9, 12) → cholesterol + H+ + linoleate in the lysosome. Hydrolysis of 1-Linoleoyl-Cholesterol, Cholesterol-Ester (18:2, Delta 9, 12) (EC 3.1.1.13), encoded by CEL or LIPA. PMID 377822.
- H2O + 1-Vaccenoyl-Cholesterol, Cholesterol-Ester (18:1, Delta 11) → cholesterol + cis-vaccenic acid + H+ in the lysosome. Hydrolysis of 1-Vaccenoyl-Cholesterol, Cholesterol-Ester (18:1, Delta 11) (EC 3.1.1.13), encoded by CEL or LIPA. PMID 377822.
- H2O + 1-Timnodnoyl-Cholesterol, Cholesterol-Ester (20:5, Delta 5,8,11,14,17) → cholesterol + EPA + H+ in the lysosome. Hydrolysis of 1-Timnodnoyl-Cholesterol, Cholesterol-Ester (20:5, Delta 5, 8, 11, 14, 17) (EC 3.1.1.13), encoded by CEL or LIPA. PMID 377822.
- H2O + Cholesteryl Arachidonate, Cholesterol-Ester (20:4, Delta 5,8,11,14) → arachidonate + cholesterol + H+ in the lysosome. Hydrolysis of Cholesteryl Arachidonate, Cholesterol-Ester (20:4, Delta 5, 8, 11, 14) (EC 3.1.1.13), encoded by CEL or LIPA. PMID 377822.
- H2O + Cholesteryl Docosahexanoate, Cholesterol-Ester (22:6, Delta 4,7,10,13,16,19) → cholesterol + DHA + H+ in the lysosome. Hydrolysis of Cholesteryl Docosahexanoate, Cholesterol-Ester (22:6, Delta 4, 7, 10, 13, 16, 19) (EC 3.1.1.13), encoded by CEL or LIPA. PMID 377822.
- (R)-mevalonate + H+ → H2O + Mevalonate-Lactone in the cytosol. Formation of Mevalonate-Lactone, no gene assigned. PMID 11522061.